Organism: Triticum dicoccoides
Source: MapMan bin assignment (PLAZA 5.0)

Genes assigned to this bin (19):
LOC119323956, TRIDC4BG061300, LOC119355040, LOC119364168, LOC119364226, LOC119318552, LOC119330510, LOC119366284, LOC119324706, LOC119357018, TRIDC6AG019560, TRIDC5BG083350, TRIDC6BG006710, LOC119355100, TRIDC4AG047700, TRIDC2AG005180, LOC119339950, TRIDC2AG027030, TRIDC5BG005400

MapMan bin: Protein homeostasis > ubiquitin-proteasome system > ubiquitin-fold protein deconjugation > ubiquitin deconjugation > OTU deubiquitinase activities > deubiquitinase (OTU6-12)
Identifier: 19.2.3.1.2.5
Parent bin: Protein homeostasis > ubiquitin-proteasome system > ubiquitin-fold protein deconjugation > ubiquitin deconjugation > OTU deubiquitinase activities
